# Selenocompound metabolism - Acinetobacter faecalis ANC 7201
KEGG pathway afal00450
Organism: Acinetobacter faecalis ANC 7201
Projected from a reference pathway through KEGG orthologs, so not all of it need apply to this organism.
Only part of this genome's gene assignments is listed here.
Class: Metabolism > Metabolism of other amino acids

Reactions
  Selenate => Adenylyl selenate. ATP + Selenate <=> Diphosphate + Adenylyl selenate (R04929, EC 2.7.7.4). Catalysed by sulfate adenylyltransferase subunit 2: cysD (P3S51_08935).
